Organism: Solanum tuberosum
Source: PotatoCyc table of 20230103 (computationally predicted pathway/genome database)

Steps:
1. L-serine <=> D-serine (EC 5.1.1.10, 5.1.1.18)
   enzyme: serine racemase, encoded by Soltu.DM.08G004380, Soltu.DM.08G005600, Soltu.DM.08G005610

Genes (3): Soltu.DM.08G004380, Soltu.DM.08G005600, Soltu.DM.08G005610

This is the pathway serine racemization

Identifier: PWY-8140
Pathway class: Other Amino Acid Biosynthesis
Evidence in the reference record: experimental
